RNA processing > RNA modification > tRNA methylation > tRNA guanosine-methyltransferase (TRM3)
Saccharum spontaneum, MapMan bin assignment (PLAZA 5.0)

Identifier: 16.5.7.8
Parent bin: RNA processing > RNA modification > tRNA methylation

Genes assigned to this bin (3):
- Sspon.01G0000130-1A
- Sspon.01G0000120-1A
- Sspon.01G0000120-2C
